D-galactonate degradation in [Pantoea] beijingensis

Class: Carbohydrate acid metabolism. Proteins placed by automatic annotation (unreviewed entries).

Sub-pathway: D-glyceraldehyde 3-phosphate and pyruvate from D-galactonate
Step 1 of 3: galactonate dehydratase (EC 4.2.1.6). Genes: dgoD (ED28_03345, A0A443IH00)
  D-galactonate = 2-dehydro-3-deoxy-D-galactonate + H2O [RHEA:18649]
